Glutamate metabolism in Halofilum ochraceum XJ16
Subsystem of EMBL GEMs Halofilum ochraceum XJ16, a genome-scale metabolic model of Halofilum ochraceum XJ16. It holds 6 reactions and 11 genes.
The model file names no subsystems; reactions are grouped by the subsystem or pathway that their identifiers have in BiGG, VMH, KEGG or MetaCyc, so a group may be only a fragment of its pathway.

- L-Glutamine + H2O => L-Glutamate + Ammonium in the periplasm. Glutaminase (EC 6.3.5.5), encoded by WP_083330722.1.
- ATP + L-Glutamate + Ammonium => ADP + L-Glutamine + H+ + Phosphate in the cytosol. Glutamine synthetase (EC 6.3.1.2), encoded by WP_070987994.1 or WP_070989717.1 or WP_083330850.1.
- L-Glutamine + H2O => L-Glutamate + Ammonium in the cytosol. Glutaminase (EC 6.3.5.5), encoded by WP_067561034.1 or WP_083330746.1.
- L-Glutamate + H+ => 4-Aminobutanoate + CO2 in the cytosol. Glutamate Decarboxylase (EC 4.1.1.15), encoded by WP_070989149.1.
- L-Glutamate + H2O + NAD+ => 2-Oxoglutarate + H+ + NADH + Ammonium in the cytosol. Glutamate dehydrogenase  NAD (EC 1.4.1.4), encoded by WP_067563707.1 or WP_083330758.1.
- 2-Oxoglutarate + L-Glutamine + H+ + NADPH => 2 L-Glutamate + NADP+ in the cytosol. Glutamate synthase (NADPH) (EC 1.4.1.13), encoded by WP_070989081.1 and WP_070989116.1.

Genes: WP_070987994.1, WP_070989717.1, WP_083330850.1, WP_070989149.1, WP_067563707.1, WP_083330758.1, WP_067561034.1, WP_083330746.1, WP_083330722.1, WP_070989081.1, WP_070989116.1